Organism: Croceicoccus marinus E4A9, genome GCF_001661675.2 (Alphaproteobacteria); 17 of 20 orthologous groups of one pathway present.

- PurF, Glutamine phosphoribosylpyrophosphate amidotransferase (COG0034; EC 2.4.2.14): A9D14_RS02135 (WP_087910534.1, 500 aa)
- PurD, Phosphoribosylamine-glycine ligase (COG0151; EC 6.3.4.13): A9D14_RS13210 (WP_066847293.1, 429 aa)
- PurN, Folate-dependent phosphoribosylglycinamide formyltransferase (COG0299; EC 2.1.2.2): A9D14_RS11080 (WP_066846389.1, 325 aa)
- PurU, Formyltetrahydrofolate hydrolase (COG0788; EC 3.5.1.10): A9D14_RS17115 (WP_066850726.1, 281 aa)
- PurL1, Phosphoribosylformylglycinamidine (FGAM) synthase, synthetase domain (COG0046; EC 6.3.5.3): A9D14_RS06050 (WP_066844011.1, 739 aa)
- PurL2, Phosphoribosylformylglycinamidine (FGAM) synthase, glutamine amidotransferase domain (COG0047; EC 6.3.5.3): A9D14_RS08640 (WP_066845329.1, 225 aa)
- PurS, Phosphoribosylformylglycinamidine (FGAM) synthase, PurS subunit (COG1828; EC 6.3.5.3): A9D14_RS08635 (WP_066845326.1, 77 aa)
- PurM, Phosphoribosylaminoimidazole (AIR) synthetase (COG0150; EC 6.3.3.1): A9D14_RS11070 (WP_066846387.1, 368 aa)
- PurK, Phosphoribosylaminoimidazole carboxylase (NCAIR synthetase) (COG0026; EC 6.3.4.18): A9D14_RS13915 (WP_066847610.1, 371 aa)
- PurE, Phosphoribosylcarboxyaminoimidazole (NCAIR) mutase (COG0041; EC 5.4.99.18): A9D14_RS13920 (WP_066847613.1, 162 aa)
- PurC, Phosphoribosylaminoimidazole-succinocarboxamide (SAICAR) synthase (COG0152; EC 6.3.2.6): A9D14_RS08625 (WP_066845322.1, 260 aa)
- PurB, Adenylosuccinate lyase (COG0015; EC 4.3.2.2): A9D14_RS04505 (WP_066843299.1, 436 aa)
- PurH, Phosphoribosylaminoimidazolecarboxamide formyltransferase (AICAR transformylase) (COG0138; EC 2.1.2.3): A9D14_RS12845 (WP_066847124.1, 530 aa)
- PurA, Adenylosuccinate synthase (COG0104; EC 6.3.4.4): A9D14_RS07325 (WP_066844695.1, 429 aa)
- GuaB, IMP dehydrogenase/GMP reductase (COG0516; EC 1.1.1.205): A9D14_RS02065 (WP_232468715.1, 491 aa)
- GuaA1, GMP synthase, glutamine amidotransferase domain (COG0518; EC 6.3.5.2): A9D14_RS04705 (WP_066843384.1, 538 aa)
- GuaA2, GMP synthase, PP-ATPase domain/subunit (COG0519; EC 6.3.5.2): A9D14_RS04705 (WP_066843384.1, 538 aa)
Not found in this genome: PurT (COG0027), PurP (COG1759), PurO (COG3363)

Pathway or system: Purine biosynthesis.
